Target: Nup210l
Organism: Rattus norvegicus (translated from human by orthology)
Evidence: text mining, prediction, high-throughput screens or automatic expansion of pathway diagrams; not curated as such by hand
Identifier: D3Z8Z6

Text-mined or predicted regulation:
Transcription factors without a cited paper, each regulates transcription of Nup210l: A0A8I5ZMQ8, Fos, Gata3, Hnf4a [PAZAR, DoRothEA confidence D]; Foxa1 [JASPAR, PAZAR, DoRothEA confidence C]